EMBL GEMs Desulfotomaculum putei DSM 12395: Butanoate metabolism
Organism: Desulfotomaculum putei DSM 12395
4 reactions and 4 genes.
The model file names no subsystems; reactions are grouped by the subsystem or pathway that their identifiers have in BiGG, VMH, KEGG or MetaCyc, so a group may be only a fragment of its pathway.

1. R R  butanediol dehydrogenase (BTDD_RR), EC 1.1.1.4
   Nicotinamide adenine dinucleotide + R R 2 3 Butanediol ⇌ H+ + Nicotinamide adenine dinucleotide - reduced + R Acetoin  (cytosol)
   Genes: WP_073235860.1 or WP_073239950.1

2. Butyrate kinase (BUTKr), EC 2.7.2.7
   ATP + Butyrate (n-C4:0) → ADP + Butanoyl phosphate  (cytosol)
   Genes: WP_073236652.1

3. Phosphate butyryltransferase (PBUTT), EC 2.3.1.19
   Butanoyl-CoA + Phosphate ⇌ Coenzyme A + Butanoyl phosphate  (cytosol)
   Genes: WP_073236656.1

4. HCO3 equilibration reaction (HCO3E), EC 4.2.1.1
   CO2 + H2O ⇌ H+ + Bicarbonate  (cytosol)
   Genes: none (spontaneous)